One subsystem of KBase model GCF_000477435.1, a genome-scale metabolic model of Candidatus Symbiobacter mobilis CR: 7 reactions and 4 genes.
The model file names no subsystems; reactions are grouped by the subsystem or pathway that their identifiers have in BiGG, VMH, KEGG or MetaCyc, so a group may be only a fragment of its pathway.

1. Undecaprenyl-diphosphate phosphohydrolase, EC 3.6.1.27
   H2O + Bactoprenyl diphosphate → Phosphate + 2 H+ + Undecaprenylphosphate  (cytosol)
   Genes: CENROD_RS01940

2. UDPMurAc(oyl-L-Ala-D-gamma-Glu-L-Lys-D-Ala-D-Ala):undecaprenyl-phosphate phospho-N-acetylmuramoyl-pentapeptide-transferase, EC 2.7.8.13
   Undecaprenylphosphate + UDPMurAc(oyl-L-Ala-D-gamma-Glu-L-Lys-D-Ala-D-Ala) ⇌ UMP + MurAc(oyl-L-Ala-D-gamma-Glu-L-Lys-D-Ala-D-Ala)-diphospho- undecaprenol  (cytosol)
   Genes: CENROD_RS03955

3. UDP-N-acetylmuramoyl-L-alanyl-gamma-D-glutamyl-meso-2,6-diaminopimeloyl-D-alanyl-D-alanine:undecaprenyl-phosphate phospho-N-acetylmuramoyl-pentapeptide-transferase, EC 2.7.8.13
   Undecaprenylphosphate + UDP-N-acetylmuramoyl-L-alanyl-D-glutamyl-6-carboxy-L-lysyl-D-alanyl- D-alanine ⇌ UMP + Undecaprenyl-diphospho-N-acetylmuramoyl-L-alanyl-D-glutamyl-meso-2-6-diaminopimeloyl-D-alanyl-D-alanine  (cytosol)
   Genes: CENROD_RS03955

4. UDP-N-acetyl-D-glucosamine:undecaprenyl-diphospho-N-acetylmuramoyl-L-alanyl-gamma-D-glutamyl-meso-2,6-diaminopimeloyl-D-alanyl-D-alanine 4-beta-N-acetylglucosaminlytransferase, EC 2.4.1.227
   UDP-N-acetylglucosamine + Undecaprenyl-diphospho-N-acetylmuramoyl-L-alanyl-D-glutamyl-meso-2-6-diaminopimeloyl-D-alanyl-D-alanine ⇌ UDP + Undecaprenyl-diphospho-N-acetylmuramoyl--N-acetylglucosamine-L-ala-D-glu-meso-2-6-diaminopimeloyl-D-ala-D-ala  (cytosol)
   Genes: CENROD_RS03940

5. Undecaprenyl-diphospho-N-acetylmuramoyl-(N-acetylglucosamine)-, EC 6.3.1.2
   ATP + NH3 + Undecaprenyl-diphospho-N-acetylmuramoyl--N-acetylglucosamine-L-ala-D-glu-meso-2-6-diaminopimeloyl-D-ala-D-ala → ADP + Phosphate + H+ + Undecaprenyl-diphospho-N-acetylmuramoyl-(N-acetylglucosamine)-L-alanyl-D-glutaminyl-meso-2,6-diaminopimeloyl-D-alanyl-D-alanine  (cytosol)
   Genes: CENROD_RS04015

6. UDP-N-acetyl-D-glucosamine:N-acetyl-alpha-D-muramyl(oyl-L-Ala-gamma-D-Glu-L-Lys-D-Ala-D-Ala)-diphosphoundecaprenol 4-beta-N-acetylglucosaminlytransferase, EC 2.4.1.227
   UDP-N-acetylglucosamine + MurAc(oyl-L-Ala-D-gamma-Glu-L-Lys-D-Ala-D-Ala)-diphospho- undecaprenol ⇌ UDP + Undecaprenyl-diphospho-N-acetylmuramoyl-(N-acetylglucosamine)-L-alanyl-gamma-D-glutamyl-L-lysyl-D-alanyl-D-alanine  (cytosol)
   Genes: CENROD_RS03940

7. Undecaprenyl-diphospho-N-acetylmuramoyl-(N-acetylglucosamine)-L-alanyl-gamma-D-glutamyl-L-lysyl-D-alanyl-D-alanine:ammonia ligase (ADP-forming), EC 6.3.5.-
   ATP + NH3 + Undecaprenyl-diphospho-N-acetylmuramoyl-(N-acetylglucosamine)-L-alanyl-gamma-D-glutamyl-L-lysyl-D-alanyl-D-alanine → ADP + Phosphate + H+ + Undecaprenyl-diphospho-N-acetylmuramoyl-(N-acetylglucosamine)-L-alanyl-D-isoglutaminyl-L-lysyl-D-alanyl-D-alanine  (cytosol)
   Genes: CENROD_RS04015

Subsystem: Peptidoglycan biosynthesis